Tyrosine metabolism - Escherichia sp. E4742
KEGG pathway esz00350
Organism: Escherichia sp. E4742 (Prokaryotes > Bacteria > Enterobacteria > Escherichia)
Projected from a reference pathway through KEGG orthologs, so not all of it need apply to this organism.
Class: Metabolism > Amino acid metabolism

Reactions
L-Tyrosine <=> 3-(4-Hydroxyphenyl)pyruvate. L-Tyrosine + 2-Oxoglutarate <=> 3-(4-Hydroxyphenyl)pyruvate + L-Glutamate (R00734, EC 2.6.1.1, 2.6.1.57, 2.6.1.9). Catalysed by aspartate aminotransferase: FEM44_19215; histidinol-phosphate aminotransferase: hisC (FEM44_25045); aromatic-amino-acid transaminase: FEM44_12140.
Succinate semialdehyde => Succinate. Succinate semialdehyde + NAD+ + H2O <=> Succinate + NADH + H+ (R00713, EC 1.2.1.16). Catalysed by succinate-semialdehyde dehydrogenase / glutarate-semialdehyde dehydrogenase: gabD (FEM44_03125).
Succinate semialdehyde => Succinate. Succinate semialdehyde + NADP+ + H2O <=> Succinate + NADPH + H+ (R00714, EC 1.2.1.16, 1.2.1.79). Catalysed by succinate-semialdehyde dehydrogenase / glutarate-semialdehyde dehydrogenase: gabD.
(R)-3-(4-Hydroxyphenyl)lactate <=> 3-(4-Hydroxyphenyl)pyruvate. (R)-3-(4-Hydroxyphenyl)lactate + NAD+ <=> 3-(4-Hydroxyphenyl)pyruvate + NADH + H+ (R03337, EC 1.1.1.237). Catalysed by hydroxycarboxylate dehydrogenase B: FEM44_18510.
(R)-3-(4-Hydroxyphenyl)lactate <=> 3-(4-Hydroxyphenyl)pyruvate. (R)-3-(4-Hydroxyphenyl)lactate + NADP+ <=> 3-(4-Hydroxyphenyl)pyruvate + NADPH + H+ (R03339, EC 1.1.1.237). Catalysed by hydroxycarboxylate dehydrogenase B: FEM44_18510.
3,4-Dihydroxyphenylethyleneglycol <=> 3,4-Dihydroxymandelaldehyde. 3,4-Dihydroxyphenylethyleneglycol + NAD+ <=> 3,4-Dihydroxymandelaldehyde + NADH + H+ (R04880, EC 1.1.1.1). Catalysed by S-(hydroxymethyl)glutathione dehydrogenase / alcohol dehydrogenase: FEM44_16355; acetaldehyde dehydrogenase / alcohol dehydrogenase: adhE (FEM44_21250); alcohol dehydrogenase, propanol-preferring: adhP (FEM44_22485); alcohol dehydrogenase: yiaY (FEM44_11135).
